AMP biosynthesis via salvage pathway in Micromonospora deserti

Class: Purine metabolism. Proteins placed by automatic annotation (unreviewed entries).

Sub-pathway: AMP from ADP
Step 1 of 1: adenylate kinase (EC 2.7.4.3). Genes: adk (C1I99_12745, A0A2W2E175)
  AMP + ATP = 2 ADP [RHEA:12973]

Sub-pathway: AMP from adenine
Step 1 of 1: adenine phosphoribosyltransferase (EC 2.4.2.7). Genes: apt (C1I99_28170, A0A2W2C4X8)
  AMP + diphosphate = 5-phospho-alpha-D-ribose 1-diphosphate + adenine [RHEA:16609]
